Organism: Methylophaga lonarensis MPL. Proteins placed by automatic annotation (unreviewed entries).

Member: enoyl-[acyl-carrier-protein] reductase (NADH) (EC 1.3.1.9). Genes: MPL1_04897 (M7P1X1)
  a 2,3-saturated acyl-[ACP] + NAD(+) = a (2E)-enoyl-[ACP] + NADH + H(+) [RHEA:10240]
Member: beta-ketoacyl-[acyl-carrier-protein] synthase III (EC 2.3.1.180). Genes: fabH (MPL1_07812, M7PGB5)
  malonyl-[ACP] + acetyl-CoA + H(+) = 3-oxobutanoyl-[ACP] + CO2 + CoA [RHEA:12080]
Member: 3-hydroxyacyl-[acyl-carrier-protein] dehydratase (EC 4.2.1.59); trans-2-decenoyl-[acyl-carrier-protein] isomerase (EC 5.3.3.14). Genes: fabA (MPL1_01483, M7NZ84)
  a (3R)-hydroxyacyl-[ACP] = a (2E)-enoyl-[ACP] + H2O [RHEA:13097]
  (3R)-hydroxydecanoyl-[ACP] = (2E)-decenoyl-[ACP] + H2O [RHEA:41860]
  (2E)-decenoyl-[ACP] = (3Z)-decenoyl-[ACP] [RHEA:23568]
Member: 3-oxoacyl-[acyl-carrier-protein] reductase (EC 1.1.1.100). Genes: MPL1_07802 (M7NVX4)
  a (3R)-hydroxyacyl-[ACP] + NADP(+) = a 3-oxoacyl-[ACP] + NADPH + H(+) [RHEA:17397]
Member: beta-ketoacyl-[acyl-carrier-protein] synthase I (EC 2.3.1.41). Genes: MPL1_01488 (M7PUK7)
  a fatty acyl-[ACP] + malonyl-[ACP] + H(+) = a 3-oxoacyl-[ACP] + holo-[ACP] + CO2 [RHEA:22836]
  (3Z)-decenoyl-[ACP] + malonyl-[ACP] + H(+) = 3-oxo-(5Z)-dodecenoyl-[ACP] + holo-[ACP] + CO2 [RHEA:54940]
Member: beta-ketoacyl-[acyl-carrier-protein] synthase I (EC 2.3.1.41); beta-ketoacyl-[acyl-carrier-protein] synthase II (EC 2.3.1.179). Genes: MPL1_07792 (M7P0C4)
  a fatty acyl-[ACP] + malonyl-[ACP] + H(+) = a 3-oxoacyl-[ACP] + holo-[ACP] + CO2 [RHEA:22836]
  (9Z)-hexadecenoyl-[ACP] + malonyl-[ACP] + H(+) = 3-oxo-(11Z)-octadecenoyl-[ACP] + holo-[ACP] + CO2 [RHEA:55040]
Other members. Genes: acpP (MPL1_07797, M7P0B2), MPL1_04347 (M7P269)

Pathway: fatty acid biosynthesis (lipid metabolism) in Methylophaga lonarensis MPL.
